A KEGG organism pathway
Organism: Yarrowia lipolytica (Eukaryotes > Fungi > Ascomycetes > Dipodascomycetes)
The steps and any description are KEGG's general ones. This genome's genes are matched to them by orthology.

Interactions and regulation (reference wiring, genes placed by orthology)
  YALI0E29403g [PAN2] binds YALI0C14256g [PAN3].
  YALI0C00539g [PABPC]/YALI0B00616g [PABPC] activates YALI0C14256g [PAN3] by binding.
  YALI0C00539g [PABPC]/YALI0B00616g [PABPC] activates YALI0B12496g [CNOT7_8].

Genes
  YALI0F31141g: YALI0F31141p [K12584; EC 3.6.1.59]
  YALI0E08074g: YALI0E08074p [K12584; EC 3.6.1.59]
  YALI0A05995g: YALI0A05995p [K07573]
  YALI0D05511g: YALI0D05511p [K03679]
  YALI0E33121g: YALI0E33121p [K03681]
  YALI0B14905g: YALI0B14905p [K12586]
  YALI0E06039g: YALI0E06039p [K12587]
  YALI0D11000g: YALI0D11000p [K12589]
  YALI0D06776g: YALI0D06776p [K11600]
  YALI0F20240g: YALI0F20240p [K12590]
  YALI0B08514g: YALI0B08514p [K03678]
  YALI0E03630g: YALI0E03630p [K12585; EC 3.1.13.-]
  YALI0E04444g: YALI0E04444p [K12591; EC 3.1.13.-]
  YALI0F07755g: YALI0F07755p [K12592]
  YALI0C01309g: YALI0C01309p [K12594]
  YALI0F30525g: YALI0F30525p [K03514; EC 2.7.7.19]
  YALI0A17292g: YALI0A17292p [K12597]
  YALI0D12210g: YALI0D12210p [K12598; EC 5.6.2.6]
  YALI0A11869g: YALI0A11869p [K12599; EC 5.6.2.6]
  YALI0F00286g: YALI0F00286p [K12600]
  YALI0C20339g: YALI0C20339p [K12601]
  YALI0B15147g: YALI0B15147p [K12603; EC 3.1.13.4]
  YALI0F23045g: YALI0F23045p [K12604]
  YALI0B22968g: YALI0B22968p [K12605]
  YALI0E06435g: YALI0E06435p [K12580]
  YALI0F02101g: YALI0F02101p [K10643; EC 2.3.2.27]
  YALI0B12496g: YALI0B12496p [K12581]
  YALI0F03344g: YALI0F03344p [K12606]
  YALI0D20856g: YALI0D20856p [K12608]
  YALI0F22165g: YALI0F22165p [K12609]
  YALI0C00539g: YALI0C00539p [K13126]
  YALI0B00616g: YALI0B00616p [K13126]
  YALI0E29403g: YALI0E29403p [K12571; EC 3.1.13.4]
  YALI0C14256g: YALI0C14256p [K12572]
  YALI0F15719g: YALI0F15719p [K12612]
  YALI0C13310g: YALI0C13310p [K12613; EC 3.6.1.62]
  YALI0F21032g: YALI0F21032p [K12614; EC 5.6.2.7]
  YALI0D14410g: YALI0D14410p [K12615]
  YALI0E19514g: YALI0E19514p [K12617]
  YALI0C23144g: YALI0C23144p [K12618; EC 3.1.13.-]
  YALI0D13750g: YALI0D13750p [K12619; EC 3.1.13.-]
  YALI0A16775g: YALI0A16775p [K12620]
  YALI0F08459g: YALI0F08459p [K12621]
  YALI0B11022g: YALI0B11022p [K12622]
  YALI0A19756g: YALI0A19756p [K12623]
  YALI0B14058g: YALI0B14058p [K12624]
  YALI0F30426g: YALI0F30426p [K12626]
  YALI0B06534g: YALI0B06534p [K12627]
  YALI0F16819g: YALI0F16819p [K01689; EC 4.2.1.11]
  YALI0D16357g: YALI0D16357p [K00850; EC 2.7.1.11]
  YALI0C17347g: YALI0C17347p [K04043]
  YALI0F02805g: YALI0F02805p [K04077; EC 5.6.1.7]

This pathway is RNA degradation - Yarrowia lipolytica.
KEGG pathway yli03018
Class: Genetic Information Processing > Folding, sorting and degradation
